# Protein biosynthesis > ribosome biogenesis > small ribosomal subunit (SSU) > SSU processome > pre-40S ribosomal subunit nuclear assembly > UtpB module

Organism: Micromonas commoda
Source: MapMan bin assignment (PLAZA 5.0)

Protein biosynthesis > ribosome biogenesis > small ribosomal subunit (SSU) > SSU processome > pre-40S ribosomal subunit nuclear assembly > UtpB module > assembly factor (UTP18) (1):
- MCO01G264

Protein biosynthesis > ribosome biogenesis > small ribosomal subunit (SSU) > SSU processome > pre-40S ribosomal subunit nuclear assembly > UtpB module > assembly factor (UTP21) (1):
- MCO04G295

Protein biosynthesis > ribosome biogenesis > small ribosomal subunit (SSU) > SSU processome > pre-40S ribosomal subunit nuclear assembly > UtpB module > assembly factor (UTP12) (1):
MCO12G069

Protein biosynthesis > ribosome biogenesis > small ribosomal subunit (SSU) > SSU processome > pre-40S ribosomal subunit nuclear assembly > UtpB module > assembly factor (TOZ) (1):
MCO16G091

Protein biosynthesis > ribosome biogenesis > small ribosomal subunit (SSU) > SSU processome > pre-40S ribosomal subunit nuclear assembly > UtpB module > assembly factor (PWP2/UTP1) (1):
MCO13G313

Protein biosynthesis > ribosome biogenesis > small ribosomal subunit (SSU) > SSU processome > pre-40S ribosomal subunit nuclear assembly > UtpB module > assembly factor (UTP6) (1):
- MCO01G148

Identifier: 17.1.3.2.1.3
Parent bin: Protein biosynthesis > ribosome biogenesis > small ribosomal subunit (SSU) > SSU processome > pre-40S ribosomal subunit nuclear assembly
Child terms with annotated genes: Protein biosynthesis > ribosome biogenesis > small ribosomal subunit (SSU) > SSU processome > pre-40S ribosomal subunit nuclear assembly > UtpB module > assembly factor (UTP18) (1); Protein biosynthesis > ribosome biogenesis > small ribosomal subunit (SSU) > SSU processome > pre-40S ribosomal subunit nuclear assembly > UtpB module > assembly factor (UTP21) (1); Protein biosynthesis > ribosome biogenesis > small ribosomal subunit (SSU) > SSU processome > pre-40S ribosomal subunit nuclear assembly > UtpB module > assembly factor (UTP12) (1); Protein biosynthesis > ribosome biogenesis > small ribosomal subunit (SSU) > SSU processome > pre-40S ribosomal subunit nuclear assembly > UtpB module > assembly factor (TOZ) (1); Protein biosynthesis > ribosome biogenesis > small ribosomal subunit (SSU) > SSU processome > pre-40S ribosomal subunit nuclear assembly > UtpB module > assembly factor (PWP2/UTP1) (1); Protein biosynthesis > ribosome biogenesis > small ribosomal subunit (SSU) > SSU processome > pre-40S ribosomal subunit nuclear assembly > UtpB module > assembly factor (UTP6) (1)
